Cysteine biosynthesis I

Organism: Prunus persica
Source: Plant Reactome R-PPE-1119331; GO: L-cysteine biosynthetic process (GO:0019344)

Inferred computationally, by protein orthology, from the curated rice pathway; names of forms and residue numbers follow that pathway's proteins.

Part of: Amino acid biosynthesis

Steps in order:

Reaction 1: Serine O-acetyltransferase
L-Ser + Ac-CoA => OAcSer + CoA-SH
Compartment: cytosol
Catalysed by: Serine O-acetyltransferase, L-serine O-acetyltransferase activity (EC 2.3.1.30)
Where:
  L-Ser = L-serine zwitterion
  Ac-CoA = acetyl-CoA(4-)
  OAcSer = O-acetyl-L-serine
  CoA-SH = coenzyme A(4-)
  Serine O-acetyltransferase = any of LOC18770200, LOC18771390, Homologues of serine acetyltransferase protein (LOC_OS03G08660.1)
  Homologues of serine acetyltransferase protein (LOC_OS03G08660.1) = any of LOC18779098, SAT
Next: step 2

Reaction 2: Cysteine synthase
OAcSer + H2S => L-Cys + CH3COO-
Compartment: cytosol
Catalysed by: Cysteine synthase, cysteine synthase activity (EC 2.5.1.47)
Where:
  H2S = hydrosulfide
  L-Cys = L-cysteine zwitterion
  CH3COO- = acetic acid
  Cysteine synthase = any of Homologues of cysteine synthase (LOC_OS03G53650.1), LOC18791698
  Homologues of cysteine synthase (LOC_OS03G53650.1) = any of OAS-TL, LOC18793879

Participating genes (7): LOC18770200, LOC18771390, LOC18779098, LOC18791698, LOC18793879, OAS-TL, SAT